Organism: Lupinus albus
Source: MapMan bin assignment (PLAZA 5.0)

Genes assigned to this bin (2):
- Lalb_Chr01g0023751
- Lalb_Chr11g0075981

MapMan bin: Protein biosynthesis > organelle machinery > translation elongation > elongation factor (EF-P)
Identifier: 17.7.4.4
Parent bin: Protein biosynthesis > organelle machinery > translation elongation
